A KEGG organism pathway
Organism: Spiroplasma taiwanense (Prokaryotes > Bacteria > Mycoplasmatota > Spiroplasma)
The steps and any description are KEGG's general ones. This genome's genes are matched to them by orthology.

[Genes]
- secY (STAIW_v1c10090): preprotein translocase subunit SecY [K03076]
- secG (STAIW_v1c00810): preprotein translocase subunit SecG [K03075]
- secDF (STAIW_v1c04070): bifunctional preprotein translocase subunit SecD/SecF [K12257]
- yidC (STAIW_v1c11030): inner membrane protein translocase component YidC [K03217]
- secA (STAIW_v1c00630): preprotein translocase subunit SecA [K03070; EC 7.4.2.8]
- ffh (STAIW_v1c03060): signal recognition particle protein [K03106; EC 3.6.5.4]
- ftsY (STAIW_v1c09220): signal recognition particle-docking protein FtsY [K03110]
- lsp (STAIW_v1c08560): lipoprotein signal peptidase [K03101; EC 3.4.23.36]

Name of this pathway: Protein export - Spiroplasma taiwanense
KEGG pathway stai03060
Class: Genetic Information Processing > Folding, sorting and degradation
